A KEGG organism pathway
Organism: Dermabacter hominis (Prokaryotes > Bacteria > Actinomycetota > Dermabacter)
Projected from a reference pathway through KEGG orthologs, so not all of it need apply to this organism.

Reactions
- Hexadecanoic acid <=> Palmitoyl-CoA. ATP + Hexadecanoic acid + CoA <=> AMP + Palmitoyl-CoA + Diphosphate (R01280, EC 6.2.1.3). Catalysed by long-chain-fatty-acid---CoA ligase: CYJ49_000060, CYJ49_001960, CYJ49_007340.
- Primary alcohol <=> Aldehyde. Primary alcohol + NAD+ <=> Aldehyde + NADH + H+ (R00623, EC 1.1.1.1). Catalysed by acetaldehyde dehydrogenase / alcohol dehydrogenase: adhE (CYJ49_003460).

The pathway described above: Fatty acid degradation - Dermabacter hominis
KEGG pathway dhm00071
Class: Metabolism > Lipid metabolism

Modules complete in this genome
- beta-Oxidation, acyl-CoA synthesis (M00086)
